Salivary secretion - Peromyscus leucopus (white-footed mouse)
KEGG pathway pleu04970
Organism: Peromyscus leucopus (white-footed mouse) (Eukaryotes > Animals > Mammals > Rodents)
Projected from a reference pathway through KEGG orthologs, so not all of it need apply to this organism.
Class: Organismal Systems > Digestive system

## Interactions and regulation (reference wiring, genes placed by orthology)
- L-Noradrenaline activates Adrb1/Adrb2/Adrb3 and Adra1a group (Adra1a, Adra1b, Adra1d, 114702710 [ADRA1A]).
- Adrb1/Adrb2/Adrb3 activates 114682025 [GNAS]/114682029 [GNAS].
- 114682025 [GNAS]/114682029 [GNAS] activates Adcy1 group (Adcy1, Adcy2, Adcy3, Adcy4, Adcy5, Adcy6, Adcy7, Adcy8, Adcy9).
- Adcy1 group activates 3',5'-Cyclic AMP.
- 3',5'-Cyclic AMP activates Prkaca/Prkacb.
- Prkaca/Prkacb acts indirectly on Vamp2.
- Adra1a group activates 114696911 [GNAQ].
- 114696911 [GNAQ] activates Plcb3 group (Plcb3, Plcb4, Plcb1, Plcb2).
- Plcb3 group activates Diacylglycerol and D-myo-Inositol 1,4,5-trisphosphate.
- Diacylglycerol activates Prkca/Prkcb/Prkcg.
- D-myo-Inositol 1,4,5-trisphosphate activates Itpr1/Itpr2/Itpr3.
- Acetylcholine activates Chrm3.
- Chrm3 activates 114696911 [GNAQ].
- Calcium cation activates Calm3 group (Calm3, Calml4, Calm1, Calml6, Calml3, Calm2, 114708768 [CALM]).
- Calcium cation acts indirectly on Kcnn4, Kcnma1, Best2 and Aqp5.
- Calm3 group activates Nos1.
- Nos1 activates Nitric oxide.
- Nitric oxide activates Gucy1a1 group (Gucy1a1, Gucy1a2, Gucy1b1, 114693872 [GUCY1B], 114703377 [GUCY1B]).
- Gucy1a1 group activates 3',5'-Cyclic GMP.
- 3',5'-Cyclic GMP activates Prkg1/Prkg2.
- Prkg1/Prkg2 activates Cd38/Bst1/114687856 [CD38].
- Cd38/Bst1/114687856 [CD38] activates Cyclic ADP-ribose.
- Cyclic ADP-ribose activates Ryr3.
- Aqp5 changes state to Aqp5.

## Genes
- 114711014: alpha-amylase [K01176; EC 3.2.1.1]
- 114711015: alpha-amylase [K01176; EC 3.2.1.1]
- 114711020: alpha-amylase [K01176; EC 3.2.1.1]
- 114711021: alpha-amylase [K01176; EC 3.2.1.1]
- 114687856: ADP-ribosyl cyclase 1 [K01242; EC 3.2.2.6, 2.4.99.20]
- Cd38 (114709225): ADP-ribosyl cyclase/cyclic ADP-ribose hydrolase 1 [K01242; EC 3.2.2.6, 2.4.99.20]
- 114691201: sodium/potassium-transporting ATPase subunit gamma isoform X1 [K01538]
- Atp1a3 (114685348): sodium/potassium-transporting ATPase subunit alpha-3 isoform X1 [K01539; EC 7.2.2.13]
- Atp1a2 (114690690): sodium/potassium-transporting ATPase subunit alpha-2 [K01539; EC 7.2.2.13]
- 114690694: sodium/potassium-transporting ATPase subunit alpha-4 [K01539; EC 7.2.2.13]
- Atp1a1 (114698572): sodium/potassium-transporting ATPase subunit alpha-1 [K01539; EC 7.2.2.13]
- Atp1b1 (114689941): sodium/potassium-transporting ATPase subunit beta-1 [K01540]
- Atp1b3 (114690974): sodium/potassium-transporting ATPase subunit beta-3 [K01540]
- Atp1b2 (114693172): sodium/potassium-transporting ATPase subunit beta-2 [K01540]
- Atp1b4 (114709764): protein ATP1B4 isoform X1 [K01540]
- Calm3 (114681418): calmodulin-3 [K02183]
- Calml4 (114691640): calmodulin-like protein 4 isoform X2 [K02183]
- Calm1 (114705020): calmodulin-1 [K02183]
- Calml6 (114708260): LOW QUALITY PROTEIN: calmodulin-like protein 6 [K02183]
- 114708768: calmodulin-4-like [K02183]
- Calml3 (114708779): calmodulin-like protein 3 [K02183]
- Calm2 (114709209): calmodulin-2 [K02183]
- Prkca (114690439): protein kinase C alpha type [K02677; EC 2.7.11.13]
- Chrm3 (114685023): muscarinic acetylcholine receptor M3 isoform X1 [K04131]
- 114702710: adrenergic receptor alpha-1A [K04135]
- Adra1a (114707299): LOW QUALITY PROTEIN: alpha-1A adrenergic receptor [K04135]
- Adra1b (114689830): alpha-1B adrenergic receptor [K04136]
- Adra1d (114699520): alpha-1D adrenergic receptor [K04137]
- Adrb1 (114697069): beta-1 adrenergic receptor [K04141]
- Adrb2 (114707380): beta-2 adrenergic receptor [K04142]
- Adrb3 (114686807): beta-3 adrenergic receptor [K04143]
- Prkaca (114684152): cAMP-dependent protein kinase catalytic subunit alpha isoform X1 [K04345; EC 2.7.11.11]
- Prkacb (114698264): cAMP-dependent protein kinase catalytic subunit beta isoform X1 [K04345; EC 2.7.11.11]
- 114682025: neuroendocrine secretory protein 55-like [K04632]
- 114682029: guanine nucleotide-binding protein G(s) subunit alpha isoform X1 [K04632]
- 114696911: guanine nucleotide-binding protein G(q) subunit alpha [K04634]
- Kcnma1 (114700183): calcium-activated potassium channel subunit alpha-1 isoform X1 [K04936]
- Kcnn4 (114709889): intermediate conductance calcium-activated potassium channel protein 4 [K04945]
- Itpr1 (114691978): inositol 1,4,5-trisphosphate receptor type 1 isoform X1 [K04958]
- Itpr2 (114708393): inositol 1,4,5-trisphosphate receptor type 2 isoform X1 [K04959]
- Itpr3 (114706123): inositol 1,4,5-trisphosphate receptor type 3 [K04960]
- Ryr3 (114683087): LOW QUALITY PROTEIN: ryanodine receptor 3 [K04963]
- Trpv6 (114698021): transient receptor potential cation channel subfamily V member 6 [K04975]
- Slc9a1 (114705938): sodium/hydrogen exchanger 1 [K05742]
- Atp2b2 (114689622): plasma membrane calcium-transporting ATPase 2 isoform X1 [K05850; EC 7.2.2.10]
- Atp2b4 (114698097): LOW QUALITY PROTEIN: plasma membrane calcium-transporting ATPase 4 [K05850; EC 7.2.2.10]
- Atp2b1 (114701199): plasma membrane calcium-transporting ATPase 1 isoform X1 [K05850; EC 7.2.2.10]
- 114702318: P-type Ca2+ transporter type 2B [K05850; EC 7.2.2.10]
- Atp2b3 (114706243): plasma membrane calcium-transporting ATPase 3 isoform X2 [K05850; EC 7.2.2.10]
- Plcb3 (114680674): LOW QUALITY PROTEIN: 1-phosphatidylinositol 4,5-bisphosphate phosphodiesterase beta-3 [K05858; EC 3.1.4.11]
- Plcb4 (114703666): 1-phosphatidylinositol 4,5-bisphosphate phosphodiesterase beta-4 isoform X2 [K05858; EC 3.1.4.11]
- Plcb1 (114703672): 1-phosphatidylinositol 4,5-bisphosphate phosphodiesterase beta-1 isoform X1 [K05858; EC 3.1.4.11]
- Plcb2 (114705921): 1-phosphatidylinositol 4,5-bisphosphate phosphodiesterase beta-2 [K05858; EC 3.1.4.11]
- Prkg1 (114710735): LOW QUALITY PROTEIN: cGMP-dependent protein kinase 1 [K07376; EC 2.7.11.12]
- Adcy1 (114693962): adenylate cyclase type 1 [K08041; EC 4.6.1.1]
- Adcy2 (114696121): adenylate cyclase type 2 isoform X1 [K08042; EC 4.6.1.1]
- Adcy3 (114697107): adenylate cyclase type 3 isoform X1 [K08043; EC 4.6.1.1]
- Adcy4 (114708701): adenylate cyclase type 4 [K08044; EC 4.6.1.1]
- Adcy5 (114704841): LOW QUALITY PROTEIN: adenylate cyclase type 5 [K08045; EC 4.6.1.1]
- Adcy6 (114708522): adenylate cyclase type 6 isoform X1 [K08046; EC 4.6.1.1]
- Adcy7 (114708501): LOW QUALITY PROTEIN: adenylate cyclase type 7 [K08047; EC 4.6.1.1]
- Adcy8 (114697724): adenylate cyclase type 8 isoform X1 [K08048; EC 4.6.1.1]
- Adcy9 (114710615): adenylate cyclase type 9 isoform X1 [K08049; EC 4.6.1.1]
- Aqp5 (114696593): aquaporin-5 [K09867]
- Slc12a2 (114708374): solute carrier family 12 member 2 isoform X1 [K10951]
- Gucy1a1 (114700497): guanylate cyclase soluble subunit alpha-1 [K12318; EC 4.6.1.2]
- Gucy1a2 (114709264): guanylate cyclase soluble subunit alpha-2 [K12318; EC 4.6.1.2]
- 114693872: guanylate cyclase soluble subunit beta [K12319; EC 4.6.1.2]
- Gucy1b1 (114700496): guanylate cyclase soluble subunit beta-1 [K12319; EC 4.6.1.2]
- 114703377: guanylate cyclase soluble subunit beta [K12319; EC 4.6.1.2]
- 114699258: lactoperoxidase [K12550; EC 1.11.1.7]
- Nos1 (114699651): nitric oxide synthase, brain isoform X2 [K13240; EC 1.14.13.39]
- Vamp2 (114693156): vesicle-associated membrane protein 2 [K13504]
- Slc4a2 (114700080): anion exchange protein 2 isoform X1 [K13855]
- Best2 (114687645): bestrophin-2 [K13879]
- 114701688: cystatin-C-like [K13899]
- Muc5ac (114692278): mucin-5AC [K13908]
- Muc5b (114692283): LOW QUALITY PROTEIN: mucin-5B [K13908]
- 114710365: salivary acidic proline-rich phosphoprotein 1/2 [K13910]
- 114684397: acidic proline-rich protein PRP25-like [K13911]
- Dmbt1 (114695343): deleted in malignant brain tumors 1 protein [K13912]
- 114695348: deleted in malignant brain tumors 1 protein [K13912]
- 114693317: lysozyme C-2-like [K13915; EC 3.2.1.17]
- 114693318: lysozyme C-2-like [K13915; EC 3.2.1.17]
- 114693333: lysozyme C-2 [K13915; EC 3.2.1.17]
- 114699022: lysozyme C-1-like [K13915; EC 3.2.1.17]
- 114699051: putative lysozyme C-2 [K13915; EC 3.2.1.17]
- 114699053: lysozyme C-2-like [K13915; EC 3.2.1.17]
- Camp (114705253): cathelicidin antimicrobial peptide [K13916]
- Bst1 (114709224): ADP-ribosyl cyclase/cyclic ADP-ribose hydrolase 2 [K18152; EC 3.2.2.6, 2.4.99.20]
- Prkg2 (114695723): cGMP-dependent protein kinase 2 isoform X1 [K19477; EC 2.7.11.12]
- Prkcb (114692203): protein kinase C beta type isoform X1 [K19662; EC 2.7.11.13]
- Prkcg (114687523): protein kinase C gamma type [K19663; EC 2.7.11.13]
